MapMan bin: Photosynthesis > photophosphorylation > photosystem I > assembly and maintenance
Species: Solanum tuberosum
Database: MapMan bin assignment (PLAZA 5.0)
Identifier: 1.1.4.3
Parent bin: Photosynthesis > photophosphorylation > photosystem I
Child terms with annotated genes: Photosynthesis > photophosphorylation > photosystem I > assembly and maintenance > assembly factor (HCF101) (1); Photosynthesis > photophosphorylation > photosystem I > assembly and maintenance > assembly factor (PPD1) (1); Photosynthesis > photophosphorylation > photosystem I > assembly and maintenance > assembly factor (PYG7) (1); Photosynthesis > photophosphorylation > photosystem I > assembly and maintenance > assembly factor (Y3IP1) (2); Photosynthesis > photophosphorylation > photosystem I > assembly and maintenance > assembly factor (PSA2) (1); Photosynthesis > photophosphorylation > photosystem I > assembly and maintenance > assembly factor (PSA3) (2)

Photosynthesis > photophosphorylation > photosystem I > assembly and maintenance > assembly factor (HCF101) (1):
LOC102590013

Photosynthesis > photophosphorylation > photosystem I > assembly and maintenance > assembly factor (PPD1) (1):
- LOC102584851 (psbP domain-containing protein 1, chloroplastic)

Photosynthesis > photophosphorylation > photosystem I > assembly and maintenance > assembly factor (PYG7) (1):
- LOC102590783 (uncharacterized LOC102590783)

Photosynthesis > photophosphorylation > photosystem I > assembly and maintenance > assembly factor (Y3IP1) (2):
- PGSC0003DMG401011260
- PGSC0003DMG402011260

Photosynthesis > photophosphorylation > photosystem I > assembly and maintenance > assembly factor (PSA2) (1):
LOC102581658

Photosynthesis > photophosphorylation > photosystem I > assembly and maintenance > assembly factor (PSA3) (2):
PGSC0003DMG401000526, PGSC0003DMG402000526
